Organism: Streptomyces eurocidicus. Proteins placed by automatic annotation (unreviewed entries).

Member: D-alanine--D-alanine ligase (EC 6.3.2.4). Genes: ddl (AF335_29825, A0A2N8NNW1)
  2 D-alanine + ATP = D-alanyl-D-alanine + ADP + phosphate + H(+) [RHEA:11224]
Member: UDP-N-acetylmuramate dehydrogenase (EC 1.3.1.98). Genes: murB (AF335_22335, A0A2N8NSV2)
  UDP-N-acetyl-alpha-D-muramate + NADP(+) = UDP-N-acetyl-3-O-(1-carboxyvinyl)-alpha-D-glucosamine + NADPH + H(+) [RHEA:12248]
Member: UDP-N-acetylmuramoyl-L-alanine--D-glutamate ligase (EC 6.3.2.9). Genes: murD (AF335_00775, A0A2N8P1U5)
  UDP-N-acetyl-alpha-D-muramoyl-L-alanine + D-glutamate + ATP = UDP-N-acetyl-alpha-D-muramoyl-L-alanyl-D-glutamate + ADP + phosphate + H(+) [RHEA:16429]
Member: UDP-N-acetylglucosamine 1-carboxyvinyltransferase (EC 2.5.1.7). Genes: murA (AF335_04685, A0A2N8P3K6)
  phosphoenolpyruvate + UDP-N-acetyl-alpha-D-glucosamine = UDP-N-acetyl-3-O-(1-carboxyvinyl)-alpha-D-glucosamine + phosphate [RHEA:18681]
Member: UDP-N-acetylmuramate--L-alanine ligase (EC 6.3.2.8). Genes: murC (AF335_15275, A0A2N8NVR9)
  UDP-N-acetyl-alpha-D-muramate + L-alanine + ATP = UDP-N-acetyl-alpha-D-muramoyl-L-alanine + ADP + phosphate + H(+) [RHEA:23372]
Member: UDP-N-acetylmuramoyl-L-alanyl-D-glutamate--2,6-diaminopimelate ligase (EC 6.3.2.13). Genes: murE (AF335_00790, A0A2N8P1U0)
  UDP-N-acetyl-alpha-D-muramoyl-L-alanyl-D-glutamate + meso-2,6-diaminopimelate + ATP = UDP-N-acetyl-alpha-D-muramoyl-L-alanyl-gamma-D-glutamyl-meso-2,6-diaminopimelate + ADP + phosphate + H(+) [RHEA:23676]
Member: UDP-N-acetylmuramoyl-tripeptide--D-alanyl-D-alanine ligase (EC 6.3.2.10). Genes: murF (AF335_00785, A0A2N8P1U4)
  D-alanyl-D-alanine + UDP-N-acetyl-alpha-D-muramoyl-L-alanyl-gamma-D-glutamyl-meso-2,6-diaminopimelate + ATP = UDP-N-acetyl-alpha-D-muramoyl-L-alanyl-gamma-D-glutamyl-meso-2,6-diaminopimeloyl-D-alanyl-D-alanine + ADP + phosphate + H(+) [RHEA:28374]
Member: phospho-N-acetylmuramoyl-pentapeptide-transferase (EC 2.7.8.13). Genes: mraY (AF335_00780, A0A2N8P1U2)
  UDP-N-acetyl-alpha-D-muramoyl-L-alanyl-gamma-D-glutamyl-meso-2,6-diaminopimeloyl-D-alanyl-D-alanine + di-trans,octa-cis-undecaprenyl phosphate = di-trans,octa-cis-undecaprenyl diphospho-N-acetyl-alpha-D-muramoyl-L-alanyl-D-glutamyl-meso-2,6-diaminopimeloyl-D-alanyl-D-alanine + UMP [RHEA:28386]
Member: undecaprenyldiphospho-muramoylpentapeptide beta-N-acetylglucosaminyltransferase (EC 2.4.1.227). Genes: murG (AF335_13855, A0A2N8NYL9), murG (AF335_00765, A0A2N8P1U7)
  di-trans,octa-cis-undecaprenyl diphospho-N-acetyl-alpha-D-muramoyl-L-alanyl-D-glutamyl-meso-2,6-diaminopimeloyl-D-alanyl-D-alanine + UDP-N-acetyl-alpha-D-glucosamine = di-trans,octa-cis-undecaprenyl diphospho-[N-acetyl-alpha-D-glucosaminyl-(1->4)]-N-acetyl-alpha-D-muramoyl-L-alanyl-D-glutamyl-meso-2,6-diaminopimeloyl-D-alanyl-D-alanine + UDP + H(+) [RHEA:31227]
Member: lipid II isoglutaminyl synthase (glutamine-hydrolyzing) (EC 6.3.5.13); glutaminase (EC 3.5.1.2). Genes: gatD (AF335_26650, A0A2N8NQ92)
  beta-D-GlcNAc-(1->4)-Mur2Ac(oyl-L-Ala-gamma-D-Glu-L-Lys-D-Ala-D-Ala)-di-trans,octa-cis-undecaprenyl diphosphate + L-glutamine + ATP + H2O = beta-D-GlcNAc-(1->4)-Mur2Ac(oyl-L-Ala-D-isoglutaminyl-L-Lys-D-Ala-D-Ala)-di-trans,octa-cis-undecaprenyl diphosphate + L-glutamate + ADP + phosphate + H(+) [RHEA:57928]
  L-glutamine + H2O = L-glutamate + NH4(+) [RHEA:15889]
Member: lipid II isoglutaminyl synthase (glutamine-hydrolyzing) (EC 6.3.5.13). Genes: murT (AF335_26645, A0A2N8NQ79)
  beta-D-GlcNAc-(1->4)-Mur2Ac(oyl-L-Ala-gamma-D-Glu-L-Lys-D-Ala-D-Ala)-di-trans,octa-cis-undecaprenyl diphosphate + L-glutamine + ATP + H2O = beta-D-GlcNAc-(1->4)-Mur2Ac(oyl-L-Ala-D-isoglutaminyl-L-Lys-D-Ala-D-Ala)-di-trans,octa-cis-undecaprenyl diphosphate + L-glutamate + ADP + phosphate + H(+) [RHEA:57928]
  beta-D-GlcNAc-(1->4)-Mur2Ac(oyl-L-Ala-gamma-D-O-P-Glu-L-Lys-D-Ala-D-Ala)-di-trans,octa-cis-undecaprenyl diphosphate + NH4(+) = beta-D-GlcNAc-(1->4)-Mur2Ac(oyl-L-Ala-D-isoglutaminyl-L-Lys-D-Ala-D-Ala)-di-trans,octa-cis-undecaprenyl diphosphate + phosphate + H(+) [RHEA:57932]
  beta-D-GlcNAc-(1->4)-Mur2Ac(oyl-L-Ala-gamma-D-Glu-L-Lys-D-Ala-D-Ala)-di-trans,octa-cis-undecaprenyl diphosphate + ATP = beta-D-GlcNAc-(1->4)-Mur2Ac(oyl-L-Ala-gamma-D-O-P-Glu-L-Lys-D-Ala-D-Ala)-di-trans,octa-cis-undecaprenyl diphosphate + ADP [RHEA:59488]
Other members. Genes: AF335_27615 (A0A2N8NP87), AF335_25965 (A0A2N8NPY5), AF335_26880 (A0A2N8NQB6), AF335_23815 (A0A2N8NRQ9), AF335_01070 (A0A2N8P1Z3), AF335_02225 (A0A2N8P3U6)

Pathway: peptidoglycan biosynthesis (cell wall biogenesis) in Streptomyces eurocidicus.
